A KEGG organism pathway
Organism: Microbacterium caowuchunii (Prokaryotes > Bacteria > Actinomycetota > Microbacterium)
Genes are placed on KEGG's reference pathway by orthology. The organism may not use every step.

## Reactions
  L-Tyrosine => L-Tyrosyl-tRNA(Tyr). ATP + L-Tyrosine + tRNA(Tyr) <=> AMP + Diphosphate + L-Tyrosyl-tRNA(Tyr) (R02918, EC 6.1.1.1). Catalysed by tyrosyl-tRNA synthetase: F6J84_09945.
  L-Alanine => L-Alanyl-tRNA. ATP + L-Alanine + tRNA(Ala) <=> AMP + Diphosphate + L-Alanyl-tRNA (R03038, EC 6.1.1.7). Catalysed by alanyl-tRNA synthetase: alaS (F6J84_07945).
  L-Arginine => L-Arginyl-tRNA(Arg). ATP + L-Arginine + tRNA(Arg) <=> AMP + Diphosphate + L-Arginyl-tRNA(Arg) (R03646, EC 6.1.1.19). Catalysed by arginyl-tRNA synthetase: F6J84_10750.
  L-Asparaginyl-tRNA(Asn) => L-Aspartyl-tRNA(Asn). L-Asparaginyl-tRNA(Asn) + L-Glutamate + Orthophosphate + ADP <=> L-Aspartyl-tRNA(Asn) + L-Glutamine + ATP + H2O (R04212, EC 6.3.5.6). Catalysed by aspartyl-tRNA(Asn)/glutamyl-tRNA(Gln) amidotransferase subunit A: F6J84_02425, gatA (F6J84_06965); aspartyl-tRNA(Asn)/glutamyl-tRNA(Gln) amidotransferase subunit B: gatB (F6J84_06970); aspartyl-tRNA(Asn)/glutamyl-tRNA(Gln) amidotransferase subunit C: gatC (F6J84_06960).
  L-Cysteine => L-Cysteinyl-tRNA(Cys). ATP + L-Cysteine + tRNA(Cys) <=> AMP + Diphosphate + L-Cysteinyl-tRNA(Cys) (R03650, EC 6.1.1.16). Catalysed by cysteinyl-tRNA synthetase: F6J84_04075.
  Glutaminyl-tRNA => L-Glutamyl-tRNA(Gln). Glutaminyl-tRNA + L-Glutamate + Orthophosphate + ADP <=> L-Glutamyl-tRNA(Gln) + L-Glutamine + ATP + H2O (R03905, EC 6.3.5.7). Catalysed by aspartyl-tRNA(Asn)/glutamyl-tRNA(Gln) amidotransferase subunit A: F6J84_02425, gatA; aspartyl-tRNA(Asn)/glutamyl-tRNA(Gln) amidotransferase subunit B: gatB; aspartyl-tRNA(Asn)/glutamyl-tRNA(Gln) amidotransferase subunit C: gatC.
  Glycine => Glycyl-tRNA(Gly). ATP + Glycine + tRNA(Gly) <=> AMP + Diphosphate + Glycyl-tRNA(Gly) (R03654, EC 6.1.1.14). Catalysed by glycyl-tRNA synthetase: F6J84_13800.
  L-Histidine => L-Histidyl-tRNA(His). ATP + L-Histidine + tRNA(His) <=> AMP + Diphosphate + L-Histidyl-tRNA(His) (R03655, EC 6.1.1.21). Catalysed by histidyl-tRNA synthetase: F6J84_05100.
  L-Isoleucine => L-Isoleucyl-tRNA(Ile). ATP + L-Isoleucine + tRNA(Ile) <=> AMP + Diphosphate + L-Isoleucyl-tRNA(Ile) (R03656, EC 6.1.1.5). Catalysed by isoleucyl-tRNA synthetase: F6J84_08900.
  L-Leucine => L-Leucyl-tRNA. ATP + L-Leucine + tRNA(Leu) <=> AMP + Diphosphate + L-Leucyl-tRNA (R03657, EC 6.1.1.4). Catalysed by leucyl-tRNA synthetase: F6J84_08625.
  L-Lysine => L-Lysyl-tRNA. ATP + L-Lysine + tRNA(Lys) <=> AMP + Diphosphate + L-Lysyl-tRNA (R03658, EC 6.1.1.6). Catalysed by lysyl-tRNA synthetase, class II: lysS (F6J84_01220).
  L-Methionine => L-Methionyl-tRNA. ATP + L-Methionine + tRNA(Met) <=> AMP + Diphosphate + L-Methionyl-tRNA (R03659, EC 6.1.1.10). Catalysed by methionyl-tRNA synthetase: F6J84_04890.
  L-Methionyl-tRNA + 10-Formyltetrahydrofolate <=> Tetrahydrofolate + N-Formylmethionyl-tRNA (R03940, EC 2.1.2.9). Catalysed by methionyl-tRNA formyltransferase: fmt (F6J84_07815).
  L-Phenylalanine => L-Phenylalanyl-tRNA(Phe). ATP + L-Phenylalanine + tRNA(Phe) <=> AMP + Diphosphate + L-Phenylalanyl-tRNA(Phe) (R03660, EC 6.1.1.20). Catalysed by phenylalanyl-tRNA synthetase alpha chain: pheS (F6J84_10000); phenylalanyl-tRNA synthetase beta chain: F6J84_09995.
  L-Proline => L-Prolyl-tRNA(Pro). ATP + L-Proline + tRNA(Pro) <=> AMP + Diphosphate + L-Prolyl-tRNA(Pro) (R03661, EC 6.1.1.15). Catalysed by prolyl-tRNA synthetase: F6J84_10560.
  L-Serine => L-Seryl-tRNA(Ser). ATP + L-Serine + tRNA(Ser) <=> AMP + Diphosphate + L-Seryl-tRNA(Ser) (R03662, EC 6.1.1.11). Catalysed by seryl-tRNA synthetase: serS (F6J84_13045).
  L-Threonine => L-Threonyl-tRNA(Thr). ATP + L-Threonine + tRNA(Thr) <=> AMP + Diphosphate + L-Threonyl-tRNA(Thr) (R03663, EC 6.1.1.3). Catalysed by threonyl-tRNA synthetase: F6J84_08050.
  L-Tryptophan => L-Tryptophanyl-tRNA(Trp). ATP + L-Tryptophan + tRNA(Trp) <=> AMP + Diphosphate + L-Tryptophanyl-tRNA(Trp) (R03664, EC 6.1.1.2). Catalysed by tryptophanyl-tRNA synthetase: trpS (F6J84_11640).
  L-Valine => L-Valyl-tRNA(Val). ATP + L-Valine + tRNA(Val) <=> AMP + Diphosphate + L-Valyl-tRNA(Val) (R03665, EC 6.1.1.9). Catalysed by valyl-tRNA synthetase: valS (F6J84_07205).
  L-Glutamate => L-Glutamyl-tRNA(Glu). tRNA(Glu) + L-Glutamate + ATP <=> L-Glutamyl-tRNA(Glu) + Diphosphate + AMP (R05578, EC 6.1.1.17). Catalysed by glutamyl-tRNA synthetase: F6J84_06375.
  L-Serine => L-Seryl-tRNA(Sec). ATP + L-Serine + tRNA(Sec) <=> AMP + Diphosphate + L-Seryl-tRNA(Sec) (R08218, EC 6.1.1.11). Catalysed by seryl-tRNA synthetase: serS.

## Other genes on the map
  F6J84_00045: tRNA-Ala [K14218]
  F6J84_04635: tRNA-Ala [K14218]
  F6J84_08735: tRNA-Ala [K14218]
  F6J84_08745: tRNA-Ala [K14218]
  F6J84_08795: tRNA-Ala [K14218]
  F6J84_02410: tRNA-Arg [K14219]
  F6J84_04280: tRNA-Arg [K14219]
  F6J84_07015: tRNA-Arg [K14219]
  F6J84_10815: tRNA-Arg [K14219]
  F6J84_08480: tRNA-Asn [K14220]
  F6J84_01145: tRNA-Asp [K14221]
  F6J84_08095: tRNA-Cys [K14222]
  F6J84_05000: tRNA-Gln [K14223]
  F6J84_06380: tRNA-Gln [K14223]
  F6J84_01150: tRNA-Glu [K14224]
  F6J84_06495: tRNA-Glu [K14224]
  F6J84_07165: tRNA-Gly [K14225]
  F6J84_08100: tRNA-Gly [K14225]
  F6J84_14735: tRNA-Gly [K14225]
  F6J84_07005: tRNA-His [K14226]
  F6J84_00040: tRNA-Ile [K14227]
  F6J84_00130: tRNA-Leu [K14228]
  F6J84_05145: tRNA-Leu [K14228]
  F6J84_05940: tRNA-Leu [K14228]
  F6J84_07525: tRNA-Leu [K14228]
  F6J84_07705: tRNA-Leu [K14228]
  F6J84_03935: tRNA-Lys [K14229]
  F6J84_06230: tRNA-Lys [K14229]
  F6J84_02985: tRNA-Met [K14230]
  F6J84_05835: tRNA-Met [K14230]
  F6J84_08455: tRNA-Ile [K14230]
  F6J84_11980: tRNA-Met [K14230]
  F6J84_01140: tRNA-Phe [K14231]
  F6J84_03760: tRNA-Pro [K14232]
  F6J84_07170: tRNA-Pro [K14232]
  F6J84_09815: tRNA-Pro [K14232]
  F6J84_01400: tRNA-Ser [K14233]
  F6J84_03665: tRNA-Ser [K14233]
  F6J84_13025: tRNA-Ser [K14233]
  F6J84_13035: tRNA-Ser [K14233]
  F6J84_02980: tRNA-Thr [K14234]
  F6J84_03855: tRNA-Thr [K14234]
  F6J84_04105: tRNA-Thr [K14234]
  F6J84_03320: tRNA-Trp [K14235]
  F6J84_02950: tRNA-Tyr [K14236]
  F6J84_08090: tRNA-Val [K14237]
  F6J84_08105: tRNA-Val [K14237]
  F6J84_08410: tRNA-Val [K14237]

The pathway described above: Aminoacyl-tRNA biosynthesis - Microbacterium caowuchunii
KEGG pathway mcaw00970
Class: Genetic Information Processing > Translation
